Organism: Utricularia gibba
Source: MapMan bin assignment (PLAZA 5.0)

Genes assigned to this bin (1):
- unitig_85.g27252

MapMan bin: Amino acid metabolism > biosynthesis > aspartate family > asparagine > omega-amidase
Identifier: 4.1.2.1.4
Parent bin: Amino acid metabolism > biosynthesis > aspartate family > asparagine
